One subsystem of EMBL GEMs Acidihalobacter prosperus F5, a genome-scale metabolic model of Acidihalobacter prosperus F5: 10 reactions and 13 genes.
The model file names no subsystems; reactions are grouped by the subsystem or pathway that their identifiers have in BiGG, VMH, KEGG or MetaCyc, so a group may be only a fragment of its pathway.

1. Alanyl aminopeptidase (cys-gly), EC 3.4.13.18
   Cys-Gly + H2O -> L-Cysteine + Glycine  (cytosol)
   Genes: WP_070078589.1 or WP_070078743.1 or WP_070079989.1

2. Cysteine synthase  Thiosulfate, EC 2.5.1.47, 2.5.1.49, 4.2.99.8
   O-Acetyl-L-serine + Reduced thioredoxin + Thiosulfate <-> Acetate + L-Cysteine + H+ + Sulfite + Oxidized thioredoxin  (cytosol)

3. Cysteine desulfurase
   L-Cysteine -> L-Alanine + Sulfur  (cytosol)
   Genes: WP_070078589.1

4. Sulfate adenyltransferase, EC 2.7.7.4
   ATP + GTP + H2O + Sulfate -> Adenosine 5'-phosphosulfate + GDP + Phosphate + Diphosphate  (cytosol)
   Genes: WP_070079064.1 or (WP_070078203.1 and WP_070078758.1)

5. Adenylyl-sulfate kinase, EC 2.7.1.25
   Adenosine 5'-phosphosulfate + ATP -> ADP + H+ + 3'-Phosphoadenylyl sulfate  (cytosol)

6. Phosphoadenylyl-sulfate reductase (thioredoxin), EC 1.8.4.8
   3'-Phosphoadenylyl sulfate + Reduced thioredoxin -> 2 H+ + Adenosine 3',5'-bisphosphate + Sulfite + Oxidized thioredoxin  (cytosol)
   Genes: WP_070077479.1 or WP_070079833.1

7. 3',5'-bisphosphate nucleotidase, EC 3.1.3.7
   H2O + Adenosine 3',5'-bisphosphate -> AMP + Phosphate  (cytosol)
   Genes: WP_070077207.1

8. Phosphoadenylyl-sulfate reductase (glutaredoxin), EC 1.8.4.8
   Glutaredoxin (reduced) + 3'-Phosphoadenylyl sulfate -> Glutaredoxin (oxidized) + 2 H+ + Adenosine 3',5'-bisphosphate + Sulfite  (cytosol)
   Genes: WP_070077638.1 or WP_070079618.1

9. Serine O-acetyltransferase, EC 2.3.1.30
   Acetyl-CoA + L-Serine <-> O-Acetyl-L-serine + CoA  (cytosol)
   Genes: WP_070078591.1

10. Cysteine synthase, EC 2.5.1.65
   O-Acetyl-L-serine + Hydrogen sulfide -> Acetate + L-Cysteine + H+  (cytosol)
   Genes: WP_070077965.1

Subsystem: Cysteine Metabolism